# Protein biosynthesis > ribosome biogenesis > large ribosomal subunit (LSU) > LSU proteome > component RPL24

Organism: Actinidia chinensis
Source: MapMan bin assignment (PLAZA 5.0)

Genes assigned to this bin (1):
- Actinidia09131

Identifier: 17.1.2.1.25
Parent bin: Protein biosynthesis > ribosome biogenesis > large ribosomal subunit (LSU) > LSU proteome
